Organism: Acer truncatum
Source: MapMan bin assignment (PLAZA 5.0)

Component VPS25 (1):
Atru.chr3.2397

Component VPS36 (1):
Atru.chr12.1229

MapMan bin: Vesicle trafficking > endocytic trafficking > ESCRT-mediated sorting > ESCRT-II complex
Identifier: 22.4.1.2
Parent bin: Vesicle trafficking > endocytic trafficking > ESCRT-mediated sorting
Child terms with annotated genes: Vesicle trafficking > endocytic trafficking > ESCRT-mediated sorting > ESCRT-II complex > component VPS25 (1); Vesicle trafficking > endocytic trafficking > ESCRT-mediated sorting > ESCRT-II complex > component VPS36 (1)
